L-tryptophan degradation via kynurenine pathway in Macrococcoides canis

Class: Amino-acid degradation. Proteins placed by automatic annotation (unreviewed entries).

Sub-pathway: L-kynurenine from L-tryptophan
Step 1 of 2: tryptophan 2,3-dioxygenase (EC 1.13.11.11). Genes: kynA_2 (MCCS_15060, A0A1W7ACP0)
  L-tryptophan + O2 = N-formyl-L-kynurenine [RHEA:24536]
Step 2 of 2: arylformamidase (EC 3.5.1.9). Genes: kynB_2 (MCCS_15050, A0A1W7AC45)
  N-formyl-L-kynurenine + H2O = L-kynurenine + formate + H(+) [RHEA:13009]
